A KEGG organism pathway
Organism: Zoogloeaceae bacteirum Par-f-2 (Prokaryotes > Bacteria > Betaproteobacteria > unclassified Zoogloeaceae)
Projected from a reference pathway through KEGG orthologs, so not all of it need apply to this organism.

Interactions and regulation (reference wiring, genes placed by orthology)
* Key: -> activation, -| inhibition, => induced expression, =| repressed expression, --- binding, -+- dissociation, ..> indirect effect, -/- lost interaction, ... state change.
* nifS/C3497_06875 [iscS]/C3497_06880 [iscS] -> C3497_03895 [TST]
* nifS/C3497_06875 [iscS]/C3497_06880 [iscS] -> C3497_08050 [tusA]
* moaD --- C3497_03625 [moeB]
* moaD -> C3497_07915 [MOCS2B]
* nifS/C3497_06875 [iscS]/C3497_06880 [iscS] -> C3497_03625 [moeB]

Genes
* nifS (C3497_06155): cysteine desulfurase NifS [K04487; EC 2.8.1.7]
* C3497_06875: IscS subfamily cysteine desulfurase [K04487; EC 2.8.1.7]
* C3497_06880: cysteine desulfurase [K04487; EC 2.8.1.7]
* C3497_03895: sulfurtransferase [K01011; EC 2.8.1.1, 2.8.1.2]
* C3497_08050: response regulator SirA [K04085; EC 2.8.1.-]
* C3497_03210: tRNA 2-thiouridine(34) synthase MnmA [K00566; EC 2.8.1.13]
* C3497_07915: molybdopterin synthase catalytic subunit MoaE [K03635; EC 2.8.1.12]
* moaA (C3497_06390): GTP 3',8-cyclase MoaA [K03639; EC 4.1.99.22]
* moaD (C3497_07920): molybdopterin converting factor subunit 1 [K03636]
* C3497_03625: molybdopterin biosynthesis protein MoeB [K21029; EC 2.7.7.80]
* moaC (C3497_08060): cyclic pyranopterin monophosphate synthase MoaC [K03637; EC 4.6.1.17]
* C3497_03675: molybdopterin adenylyltransferase [K03831; EC 2.7.7.75]
* thiS (C3497_13200): thiamine biosynthesis protein ThiS [K03154]

Name of this pathway: Sulfur relay system - Zoogloeaceae bacteirum Par-f-2
KEGG pathway zpa04122
Class: Genetic Information Processing > Folding, sorting and degradation
